Organism: Roseibium aggregatum. Proteins placed by automatic annotation (unreviewed entries).

Sub-pathway: glycine from L-serine
Step 1 of 1: glycine hydroxymethyltransferase (EC 2.1.2.1). Genes: glyA1 (LAL4801_00035, A0A0M6XW15)
  (6R)-5,10-methylene-5,6,7,8-tetrahydrofolate + glycine + H2O = (6S)-5,6,7,8-tetrahydrofolate + L-serine [RHEA:15481]

Pathway: glycine biosynthesis (amino-acid biosynthesis) in Roseibium aggregatum.
